Protoheme biosynthesis in Oceanococcus atlanticus

Class: Porphyrin-containing compound metabolism. Proteins placed by automatic annotation (unreviewed entries).

Sub-pathway: protoheme from protoporphyrin-IX
Step 1 of 1: protoporphyrin ferrochelatase (EC 4.98.1.1); coproporphyrin ferrochelatase (EC 4.99.1.9). Genes: hemH (ATO7_10287, A0A1Y1SFF3)
  heme b + 2 H(+) = protoporphyrin IX + Fe(2+) [RHEA:22584]
  Fe-coproporphyrin III + 2 H(+) = coproporphyrin III + Fe(2+) [RHEA:49572]

Not placed at a step:
Other members. Genes: ATO7_06900 (A0A1Y1SK65)
